Lipoprotein biosynthesis (N-acyl transfer) in Halomonas fontilapidosi

Class: Protein modification. Proteins placed by automatic annotation (unreviewed entries).

Member: apolipoprotein N-acyltransferase (EC 2.3.1.269). Genes: lnt (FHR95_002356, A0A7W5DKU2)
  N-terminal S-1,2-diacyl-sn-glyceryl-L-cysteinyl-[lipoprotein] + a glycerophospholipid = N-acyl-S-1,2-diacyl-sn-glyceryl-L-cysteinyl-[lipoprotein] + a 2-acyl-sn-glycero-3-phospholipid + H(+) [RHEA:48228]
